Organism: Coniella lustricola. Proteins placed by automatic annotation (unreviewed entries).

Member: tetrahydrofolate synthase (EC 6.3.2.17). Genes: BD289DRAFT_434268 (A0A2T3A7N0), BD289DRAFT_451270 (A0A2T3AFC6), BD289DRAFT_363366 (A0A2T3AFE5)
  (6S)-5,6,7,8-tetrahydrofolyl-(gamma-L-Glu)(n) + L-glutamate + ATP = (6S)-5,6,7,8-tetrahydrofolyl-(gamma-L-Glu)(n+1) + ADP + phosphate + H(+) [RHEA:10580]
Other members. Genes: BD289DRAFT_462462 (A0A2T3A0I4)

Pathway: tetrahydrofolylpolyglutamate biosynthesis (cofactor biosynthesis) in Coniella lustricola.
